# Histidine metabolism - Parasynechococcus marenigrum
KEGG pathway syw00340
Organism: Parasynechococcus marenigrum (Prokaryotes > Bacteria > Cyanobacteriota > Parasynechococcus)
Genes are placed on KEGG's reference pathway by orthology. The organism may not use every step.
Class: Metabolism > Amino acid metabolism

## Histidine biosynthesis, PRPP => histidine (module M00026, partly present)
1. 5-Phospho-alpha-D-ribose 1-diphosphate <=> 1-(5-Phospho-D-ribosyl)-ATP. 1-(5-Phospho-D-ribosyl)-ATP + Diphosphate <=> ATP + 5-Phospho-alpha-D-ribose 1-diphosphate (R01071, EC 2.4.2.17). Catalysed by ATP phosphoribosyltransferase: SYNW1542; ATP phosphoribosyltransferase regulatory subunit: SYNW1276.
2. 1-(5-Phospho-D-ribosyl)-ATP => Phosphoribosyl-AMP. 1-(5-Phospho-D-ribosyl)-ATP + H2O <=> Phosphoribosyl-AMP + Diphosphate (R04035, EC 3.6.1.31). Catalysed by phosphoribosyl-AMP cyclohydrolase / phosphoribosyl-ATP pyrophosphohydrolase: hisIE (SYNW1505).
3. Phosphoribosyl-AMP => 5-(5-Phospho-D-ribosylaminoformimino)-1-(5-phosphoribosyl)-imidazole-4-carboxamide. Phosphoribosyl-AMP + H2O <=> 5-(5-Phospho-D-ribosylaminoformimino)-1-(5-phosphoribosyl)-imidazole-4-carboxamide (R04037, EC 3.5.4.19). Catalysed by phosphoribosyl-AMP cyclohydrolase / phosphoribosyl-ATP pyrophosphohydrolase: hisIE.
4. 5-(5-Phospho-D-ribosylaminoformimino)-1-(5-phosphoribosyl)-imidazole-4-carboxamide <=> N-(5'-Phospho-D-1'-ribulosylformimino)-5-amino-1-(5''-phospho-D-ribosyl)-4-imidazolecarboxamide (R04640, EC 5.3.1.16). Catalysed by phosphoribosylformimino-5-aminoimidazole carboxamide ribotide isomerase: hisA (SYNW0773).
5. N-(5'-Phospho-D-1'-ribulosylformimino)-5-amino-1-(5''-phospho-D-ribosyl)-4-imidazolecarboxamide => D-erythro-1-(Imidazol-4-yl)glycerol 3-phosphate. N-(5'-Phospho-D-1'-ribulosylformimino)-5-amino-1-(5''-phospho-D-ribosyl)-4-imidazolecarboxamide + L-Glutamine <=> D-erythro-1-(Imidazol-4-yl)glycerol 3-phosphate + 1-(5'-Phosphoribosyl)-5-amino-4-imidazolecarboxamide + L-Glutamate (R04558, EC 4.3.2.10). Catalysed by imidazole glycerol-phosphate synthase subunit HisF: hisF (SYNW1675), SYNW0436; imidazole glycerol-phosphate synthase subunit HisH: hisH (SYNW0723), hisH (SYNW0435).
6. D-erythro-1-(Imidazol-4-yl)glycerol 3-phosphate => 3-(Imidazol-4-yl)-2-oxopropyl phosphate. D-erythro-1-(Imidazol-4-yl)glycerol 3-phosphate <=> 3-(Imidazol-4-yl)-2-oxopropyl phosphate + H2O (R03457, EC 4.2.1.19). Catalysed by imidazoleglycerol-phosphate dehydratase: hisB (SYNW0226).
7. 3-(Imidazol-4-yl)-2-oxopropyl phosphate <=> L-Histidinol phosphate. L-Histidinol phosphate + 2-Oxoglutarate <=> 3-(Imidazol-4-yl)-2-oxopropyl phosphate + L-Glutamate (R03243, EC 2.6.1.9). Catalysed by histidinol-phosphate aminotransferase: hisC (SYNW2318).
8. L-Histidinol phosphate => L-Histidinol. Reaction R03013. No gene is listed for this step.
9. L-Histidinol => L-Histidinal. L-Histidinol + NAD+ <=> L-Histidinal + NADH + H+ (R03012, EC 1.1.1.23). Catalysed by histidinol dehydrogenase: hisD (SYNW0610).
10. L-Histidinal => L-Histidine. L-Histidinal + H2O + NAD+ <=> L-Histidine + NADH + H+ (R01163, EC 1.1.1.23). Catalysed by histidinol dehydrogenase: hisD.

## Further reactions
  L-Histidine => Hercynine. L-Histidine + 3 S-Adenosyl-L-methionine + H+ <=> Hercynine + 3 S-Adenosyl-L-homocysteine (R01169, EC 2.1.1.44). Catalysed by L-histidine Nalpha-methyltransferase: SYNW0131.
  Imidazole-4-acetaldehyde => Imidazole-4-acetate. Imidazole-4-acetaldehyde + NAD+ + H2O <=> Imidazole-4-acetate + NADH + H+ (R04065, EC 1.2.1.3). Catalysed by aldehyde dehydrogenase (NAD+): SYNW1956.
  N-Formyl-L-aspartate => L-Aspartate. N-Formyl-L-aspartate + H2O <=> Formate + L-Aspartate (R00526, EC 3.5.1.15). Catalysed by aspartoacylase: SYNW1922.
